Protein lipoylation via endogenous pathway in Marinobacterium halophilum

Class: Protein modification. Proteins placed by automatic annotation (unreviewed entries).

Sub-pathway: protein N(6)-(lipoyl)lysine from octanoyl-[acyl-carrier-protein]
Step 1 of 2: lipoyl(octanoyl) transferase (EC 2.3.1.181). Genes: lipB (CLV44_11685, A0A2P8ETC1)
  octanoyl-[ACP] + L-lysyl-[protein] = N(6)-octanoyl-L-lysyl-[protein] + holo-[ACP] + H(+) [RHEA:17665]
Step 2 of 2: lipoyl synthase (EC 2.8.1.8). Genes: lipA (CLV44_11686, A0A2P8ETB9)
  [[Fe-S] cluster scaffold protein carrying a second [4Fe-4S](2+) cluster] + N(6)-octanoyl-L-lysyl-[protein] + 2 oxidized [2Fe-2S]-[ferredoxin] + 2 S-adenosyl-L-methionine + 4 H(+) = [[Fe-S] cluster scaffold protein] + N(6)-[(R)-dihydrolipoyl]-L-lysyl-[protein] + 4 Fe(3+) + 2 hydrogen sulfide + 2 5'-deoxyadenosine + 2 L-methionine + 2 reduced [2Fe-2S]-[ferredoxin] [RHEA:16585]
